Organism: Lotus japonicus
Source: MapMan bin assignment (MapMan store resource 543)

Genes assigned to this bin (3):
- lotjagi1g1v0471600
- lotjagi1g1v0737200
- lotjagi5g1v0105200

MapMan bin: Lipid metabolism > galactolipid and sulfolipid biosynthesis > digalactosyldiacylglycerol synthase (DGD)
Identifier: 5.3.3
Parent bin: Lipid metabolism > galactolipid and sulfolipid biosynthesis
